Reactions with no subsystem in Penicillium oxalicum (part 3 of 5)
Subsystem of Poxalicum (Penicillium-GEMs), a genome-scale metabolic model of Penicillium oxalicum. It holds 1131 reactions and 768 genes.

443. acyl-CoA dehydrogenase
   FAD (FAD_CCO-MIT-LUM) + decanoyl-CoA (CPD-10267_CCO-MIT-LUM) => FADH2 + trans-dec-2-enoyl-CoA
   Genes: 7765 or 7766 or 7774

444. proline dehydrogenase
   L-proline (PRO_CCO-MIT-LUM) + FAD (FAD_CCO-MIT-LUM) => (S)-1-pyrroline-5-carboxylate + FADH2
   Genes: 8782

445. N,N-dimethylglycine oxidase
   FAD (FAD_CCO-MIT-LUM) + dimethylglycine + Water mitochondrion => FADH2 + formaldehyde + sarcosine
   Genes: 8464

446. FAD mitochondrial permease
   FAD (FAD_CCO-CYTOSOL) <=> FAD (FAD_CCO-MIT-LUM)
   Genes: 6111

447. acyl-CoA dehydrogenase
   FAD (FAD_CCO-MIT-LUM) + palmitoyl-CoA (PALMITYL-COA_CCO-MIT-LUM) => FADH2 + trans-hexadec-2-enoyl-CoA
   Genes: 7765 or 7766 or 7774

448. acyl-CoA dehydrogenase
   heptadecanoyl-CoA (CPD-14723_CCO-MIT-LUM) + FAD (FAD_CCO-MIT-LUM) => FADH2 + 10-trans-heptadecenoyl-CoA
   Genes: 7765 or 7766 or 7774

449. enoyl-CoA hydratase
   Water mitochondrion + 10-trans-heptadecenoyl-CoA <=> 3-hydroxyheptadecanoyl-CoA
   Genes: 3892

450. 3-hydroxyacyl-CoA dehydrogenase
   NAD+ + 3-hydroxyheptadecanoyl-CoA => NADH + 3-oxoheptadecanoyl-CoA
   Genes: 5712

451. 3-ketoacyl-CoA thiolase
   3-oxoheptadecanoyl-CoA + CoA => pentadecanoyl-CoA (CPD-14724_CCO-MIT-LUM) + acetyl-CoA
   Genes: 3098 or 701

452. acyl-CoA dehydrogenase
   FAD (FAD_CCO-MIT-LUM) + pentadecanoyl-CoA (CPD-14724_CCO-MIT-LUM) => trans-pentadec-2-enoyl-CoA + FADH2
   Genes: 7765 or 7766 or 7774

453. enoyl-CoA hydratase
   trans-pentadec-2-enoyl-CoA + Water mitochondrion <=> 3-hydroxypentadecanoyl-CoA
   Genes: 3892

454. 3-hydroxyacyl-CoA dehydrogenase
   3-hydroxypentadecanoyl-CoA + NAD+ => 3-oxopentadecanoyl-CoA + NADH
   Genes: 5712

455. 3-ketoacyl-CoA thiolase
   CoA + 3-oxopentadecanoyl-CoA => acetyl-CoA + 6-trans-tridecenoyl-CoA (CPD-15651_CCO-MIT-LUM)
   Genes: 3098 or 701

456. acyl-CoA dehydrogenase
   6-trans-tridecenoyl-CoA (CPD-15651_CCO-MIT-LUM) + FAD (FAD_CCO-MIT-LUM) => FADH2 + 2-trans-6-trans-tridecadienoyl-CoA
   Genes: 7765 or 7766 or 7774

457. enoyl-CoA hydratase
   2-trans-6-trans-tridecadienoyl-CoA + Water mitochondrion <=> (3R)-hydroxy, 6-trans-tridecenoyl-CoA
   Genes: 3892

458. 3-hydroxyacyl-CoA dehydrogenase
   (3R)-hydroxy, 6-trans-tridecenoyl-CoA + NAD+ => NADH + 6-trans-3-oxo-tridecenoyl-CoA
   Genes: 5712

459. 3-ketoacyl-CoA thiolase
   CoA + 6-trans-3-oxo-tridecenoyl-CoA => 3-trans-undecenoyl-CoA + acetyl-CoA
   Genes: 3098 or 701

460. acyl-CoA dehydrogenase
   3-trans-undecenoyl-CoA + FAD (FAD_CCO-MIT-LUM) => FADH2 + 2-trans-undecenoyl-CoA
   Genes: 7765 or 7766 or 7774

461. enoyl-CoA hydratase
   2-trans-undecenoyl-CoA + Water mitochondrion <=> (3R)-hydroxy-undecanoyl-CoA
   Genes: 3892

462. 3-hydroxyacyl-CoA dehydrogenase
   NAD+ + (3R)-hydroxy-undecanoyl-CoA => 3-oxoundecanoyl-CoA + NADH
   Genes: 5712

463. 3-ketoacyl-CoA thiolase
   CoA + 3-oxoundecanoyl-CoA => acetyl-CoA + nonanoyl-CoA
   Genes: 3098 or 701

464. acyl-CoA dehydrogenase
   FAD (FAD_CCO-MIT-LUM) + nonanoyl-CoA => 2-trans-nonenoyl-CoA + FADH2
   Genes: 7765 or 7766 or 7774

465. enoyl-CoA hydratase
   2-trans-nonenoyl-CoA + Water mitochondrion <=> (3R)-hydroxy-nonanoyl-CoA
   Genes: 3892

466. 3-hydroxyacyl-CoA dehydrogenase
   NAD+ + (3R)-hydroxy-nonanoyl-CoA => 3-oxononanoyl-CoA + NADH
   Genes: 5712

467. 3-ketoacyl-CoA thiolase
   3-oxononanoyl-CoA + CoA => acetyl-CoA + heptanoyl-CoA (CPD-14432_CCO-MIT-LUM)
   Genes: 3098 or 701

468. acyl-CoA dehydrogenase
   heptanoyl-CoA (CPD-14432_CCO-MIT-LUM) + FAD (FAD_CCO-MIT-LUM) => FADH2 + trans-hept-2-enoyl-CoA
   Genes: 7765 or 7766 or 7774

469. enoyl-CoA hydratase
   trans-hept-2-enoyl-CoA + Water mitochondrion <=> 3-hydroxy-heptanoyl-CoA
   Genes: 3892

470. 3-hydroxyacyl-CoA dehydrogenase
   3-hydroxy-heptanoyl-CoA + NAD+ => NADH + 3-oxoheptanoyl-CoA
   Genes: 5712

471. 3-ketoacyl-CoA thiolase
   CoA + 3-oxoheptanoyl-CoA => acetyl-CoA + pentanoyl-CoA
   Genes: 3098 or 701

472. acyl-CoA dehydrogenase
   FAD (FAD_CCO-MIT-LUM) + pentanoyl-CoA => trans-pent-2-enoyl-CoA + FADH2
   Genes: 7765 or 7766 or 7774

473. enoyl-CoA hydratase
   trans-pent-2-enoyl-CoA + Water mitochondrion <=> 3-hydroxy-pentanoyl-CoA
   Genes: 3892

474. 3-hydroxyacyl-CoA dehydrogenase
   3-hydroxy-pentanoyl-CoA + NAD+ => 3-oxopentanoyl-CoA + NADH
   Genes: 5712

475. (S)-2-methylbutanoyl-CoA:acceptor 2,3-oxidoreductase
   2-methylbutanoyl-CoA + FAD (FAD_CCO-MIT-LUM) => (E)-2-methylcrotonoyl-CoA + FADH2
   Genes: 534

476. acyl-CoA dehydrogenase
   octanoyl-CoA (CPD-196_CCO-MIT-LUM) + FAD (FAD_CCO-MIT-LUM) => trans-oct-2-enoyl-CoA + FADH2
   Genes: 7765 or 7766 or 7774

477. acyl-CoA dehydrogenase
   FAD (FAD_CCO-MIT-LUM) + hexanoyl-CoA (HEXANOYL-COA_CCO-MIT-LUM) => trans-hex-2-enoyl-CoA + FADH2
   Genes: 7765 or 7766 or 7774

478. enoyl-CoA hydratase
   trans-hex-2-enoyl-CoA + Water mitochondrion <=> (S)-3-hydroxyhexanoyl-CoA
   Genes: 3892

479. acyl-CoA dehydrogenase
   FAD (FAD_CCO-MIT-LUM) + butanoyl-CoA => crotonyl-CoA + FADH2
   Genes: 7765 or 7766 or 7774

480. butanoyl-CoA:oxygen 2-oxidoreductase
   FADH2 + crotonyl-CoA => FAD (FAD_CCO-MIT-LUM) + butanoyl-CoA
   Genes: 534

481. glutaryl-CoA:(acceptor) 2,3-oxidoreductase (decarboxylating)
   glutaryl-CoA + FAD (FAD_CCO-MIT-LUM) => FADH2 + crotonyl-CoA + CO2 mitochondrial
   Genes: 1562

482. acyl-CoA dehydrogenase
   icosanoyl-CoA (CPD-9965_CCO-MIT-LUM) + FAD (FAD_CCO-MIT-LUM) => trans-C20-2-enoyl-CoA + FADH2
   Genes: 7765 or 7766 or 7774

483. enoyl-CoA hydratase
   trans-C20-2-enoyl-CoA + Water mitochondrion <=> 3-hydroxyicosanoyl-CoA
   Genes: 3892

484. 3-hydroxyacyl-CoA dehydrogenase
   NAD+ + 3-hydroxyicosanoyl-CoA => NADH + 3-oxoicosanoyl-CoA
   Genes: 5712

485. 3-ketoacyl-CoA thiolase
   3-oxoicosanoyl-CoA + CoA => acetyl-CoA + stearoyl-CoA (STEAROYL-COA_CCO-MIT-LUM)
   Genes: 3098 or 701

486. no name SUCCINATE-OXN-ENZRXN
   succinate (SUC_CCO-CYTOSOL) + a ubiquinone => an ubiquinol + fumarate (FUM_CCO-CYTOSOL)
   Genes: 7235

487. no name _2.8.3.13-RXN
   3-hydroxy-3-methylglutarate + succinyl-CoA <=> succinate (SUC_CCO-CYTOSOL) + (S)-3-hydroxy-3-methylglutaryl-CoA
   Genes: 2594

488. no name _3-OXOACID-COA-TRANSFERASE-RXN
   a 3-oxo acid + succinyl-CoA <=> succinate (SUC_CCO-CYTOSOL) + a 3-oxoacyl-CoA
   Genes: 1414 or 8235

489. no name ENZRXN-24874
   an electron-transfer quinone + succinate (SUC_CCO-MIT-LUM) => an electron-transfer quinol + fumarate (FUM_CCO-MIT-LUM)
   Genes: 1641

490. diphosphate phosphohydrolase
   Water mitochondrion + diphosphate => 2 phosphate (Pi_CCO-MIT-LUM)
   Genes: 1925

491. 5,10-methylenetetrahydrofolate:3-methyl-2-oxobutanoate hydroxymethyltransferase
   a 5,10-methylene-tetrahydrofolate + Water mitochondrion + 3-methyl-2-oxobutanoate => tetrahydropteroyl mono-L-glutamate (THF_CCO-MIT-LUM) + 2-dehydropantoate
   Genes: 8717

492. 5,6,7,8-tetrahydrofolate:NADP+ oxidoreductase
   NADPH + dihydrofolate mitochondrion <=> tetrahydropteroyl mono-L-glutamate (THF_CCO-MIT-LUM) + NADP+
   Genes: 4349

493. formate:tetrahydrofolate ligase (ADP-forming)
   formate + ATP (ATP_CCO-MIT-LUM) + tetrahydropteroyl mono-L-glutamate (THF_CCO-MIT-LUM) => phosphate (Pi_CCO-MIT-LUM) + an N10-formyl-tetrahydrofolate + ADP (ADP_CCO-MIT-LUM)
   Genes: 1892

494. 10-formyltetrahydrofolate:L-methionyl-tRNA N-formyltransferase
   an L-methionyl-[elongator tRNAmet] + an N10-formyl-tetrahydrofolate => tetrahydropteroyl mono-L-glutamate (THF_CCO-MIT-LUM) + an N-formyl-L-methionyl-[initiator tRNAmet]
   Genes: 2558

495. 5,10-methylenetetrahydrofolate:glycine hydroxymethyltransferase
   Water mitochondrion + a 5,10-methylene-tetrahydrofolate + glycine (GLY_CCO-MIT-LUM) <=> L-serine (SER_CCO-MIT-LUM) + tetrahydropteroyl mono-L-glutamate (THF_CCO-MIT-LUM)
   Genes: 4072 or 4073 or 4074 or 4944

496. S-aminomethyldihydrolipoylprotein:(6S)-tetrahydrofolate aminomethyltransferase (ammonia-forming)
   tetrahydropteroyl mono-L-glutamate (THF_CCO-MIT-LUM) + a [glycine-cleavage complex H protein] N6-aminomethyldihydrolipoyl-L-lysine => a 5,10-methylene-tetrahydrofolate + a [glycine-cleavage complex H protein] N6-dihydrolipoyl-L-lysine + NH3 mitochondrial
   Genes: 7188

497. NH3 mitochondrial membrane diffusion
   ammonia (AMMONIA_CCO-CYTOSOL) <=> NH3 mitochondrial
   Genes: unknown gene

498. 5,10-methylenetetrahydrofolate:NADP+ oxidoreductase
   NADP+ + a 5,10-methylene-tetrahydrofolate => NADPH + a 5,10-methenyltetrahydrofolate
   Genes: 1892

499. 5-methyltetrahydrofolate:NADP+ oxidoreductase
   NADPH + a 5,10-methylene-tetrahydrofolate => an N5-methyl-tetrahydrofolate + NADP+
   Genes: 3090

500. 5,10-methenyltetrahydrofolate 5-hydrolase (decyclizing)
   an N10-formyl-tetrahydrofolate => Water mitochondrion + a 5,10-methenyltetrahydrofolate
   Genes: 1892

501. homoisocitrate hydro-lyase
   cis-homoaconitate + Water mitochondrion <=> (1R,2S)-homoisocitrate
   Genes: 1041

502. L-glutamate:NAD+ oxidoreductase (deaminating)
   NAD+ + L-glutamate (GLT_CCO-MIT-LUM) + Water mitochondrion => 2-oxoglutarate + NADH + NH3 mitochondrial
   Genes: 6147

503. 2-oxoglutarate:[dihydrolipoyllysine-residue succinyltransferase]-lipoyllysine 2-oxidoreductase (decarboxylating, acceptor-succinylating)
   lipoamide-[enzyme] + 2-oxoglutarate => CO2 mitochondrial + a [2-oxoglutarate dehydrogenase E2 protein] N6-S-succinyldihydrolipoyl-L-lysine
   Genes: 8549

504. succinyl-CoA:enzyme N6-(dihydrolipoyl)lysine S-succinyltransferase
   a [2-oxoglutarate dehydrogenase E2 protein] N6-S-succinyldihydrolipoyl-L-lysine + CoA => succinyl-CoA + dihydrolipoamide-[enzyme]
   Genes: 1486

505. dihydrolipoamide:NAD+ oxidoreductase
   dihydrolipoamide-[enzyme] + NAD+ => NADH + lipoamide-[enzyme]
   Genes: 1692

506. 3-methyl-2-oxobutanoate:[dihydrolipoyllysine-residue (2-methylpropanoyl)transferase] lipoyllysine 2-oxidoreductase (decarboxylating, acceptor-2-methylpropanoylating)
   lipoamide-[enzyme] + 3-methyl-2-oxobutanoate => CO2 mitochondrial + an [apo BCAA dehydrogenase E2 protein] N6-S-[2-methylpropanoyl]dihydrolipoyl-L-lysine
   Genes: 9016

507. 2-methylpropanoyl-CoA:enzyme N6-(dihydrolipoyl)lysine S-(2-methylpropanoyl)transferase
   an [apo BCAA dehydrogenase E2 protein] N6-S-[2-methylpropanoyl]dihydrolipoyl-L-lysine + CoA => isobutanoyl-CoA + dihydrolipoamide-[enzyme]
   Genes: 8508

508. enzyme N6-(dihydrolipoyl)lysine:NAD+ oxidoreductase
   NAD+ + dihydrolipoamide-[enzyme] => NADH + lipoamide-[enzyme]
   Genes: 1692

509. 2-oxobutanoate:[dihydrolipoyllysine-residue propionyltransferase]-lipoyllysine 2-oxidoreductase (decarboxylating, acceptor-propionylating)
   lipoamide-[enzyme] + 2-oxobutanoate => CO2 mitochondrial + S-propionyldihydrolipoamide-[enzyme]
   Genes: 8549

510. propionyl-CoA:enzyme N6-(dihydrolipoyl)lysine S-propionyltransferase
   S-propionyldihydrolipoamide-[enzyme] + CoA => propanoyl-CoA + dihydrolipoamide-[enzyme]
   Genes: 1486

511. 2-oxoadipate:lipoamde 2-oxidoreductase(decarboxylating and acceptor-succinylating)
   lipoamide-[enzyme] + 2-oxoadipate => S-glutaryldihydrolipoamide-[enzyme] + CO2 mitochondrial
   Genes: 8549

512. glutaryl-CoA:dihydrolipoamide S-succinyltransferase
   CoA + S-glutaryldihydrolipoamide-[enzyme] => dihydrolipoamide-[enzyme] + glutaryl-CoA
   Genes: 1486

513. (S)-3-methyl-2-oxopentanoate:[dihydrolipoyllysine-residue (2-methylpropanoyl)transferase] lipoyllysine 2-oxidoreductase (decarboxylating, acceptor-2-methylpropanoylating)
   lipoamide-[enzyme] + (S)-3-methyl-2-oxopentanoate => an [apo BCAA dehydrogenase E2 protein] N6-S-[2-methylbutanoyl]dihydrolipoyl-L-lysine + CO2 mitochondrial
   Genes: 9016

514. (S)-2-methylbutanoyl-CoA:enzyme N6-(dihydrolipoyl)lysine S-(2-methylbutanoyl)transferase
   CoA + an [apo BCAA dehydrogenase E2 protein] N6-S-[2-methylbutanoyl]dihydrolipoyl-L-lysine => dihydrolipoamide-[enzyme] + 2-methylbutanoyl-CoA
   Genes: 8508

515. 4-methyl-2-oxopentanoate:[dihydrolipoyllysine-residue (2-methylpropanoyl)transferase] lipoyllysine 2-oxidoreductase (decarboxylating, acceptor-2-methylpropanoylating)
   lipoamide-[enzyme] + 4-methyl-2-oxopentanoate => CO2 mitochondrial + a [apo BCAA dehydrogenase E2 protein] N6-S-[3-methylbutanoyl]dihydrolipoyl-L-lysine
   Genes: 9016

516. 3-methylbutanoyl-CoA:enzyme N6-(dihydrolipoyl)lysine S-(3-methylbutanoyl)transferase
   CoA + a [apo BCAA dehydrogenase E2 protein] N6-S-[3-methylbutanoyl]dihydrolipoyl-L-lysine => dihydrolipoamide-[enzyme] + isovaleryl-CoA
   Genes: 8508

517. pyruvate:[dihydrolipoyllysine-residue acetyltransferase]-lipoyllysine 2-oxidoreductase (decarboxylating, acceptor-acetylating)
   pyruvate + lipoamide-[enzyme] => CO2 mitochondrial + a [pyruvate dehydrogenase E2 protein] N6-S-acetyldihydrolipoyl-L-lysine
   Genes: 2428

518. 5-formyltetrahydrofolate cyclo-ligase
   an N10-formyl-tetrahydrofolate + ATP (ATP_CCO-MIT-LUM) => ADP (ADP_CCO-MIT-LUM) + phosphate (Pi_CCO-MIT-LUM) + an N5-methyl-tetrahydrofolate
   Genes: 2177

519. no name ENZRXN0-6160
   a double stranded DNA + ATP (ATP_CCO-CYTOSOL) <=> phosphate (Pi_CCO-CYTOSOL) + ADP (ADP_CCO-CYTOSOL) + a negatively supercoiled DNA
   Genes: 8056

520. no name ENZRXN0-4041
   a negatively supercoiled DNA <=> a relaxed DNA
   Genes: 5362

521. no name ENZRXN0-6150
   ATP (ATP_CCO-CYTOSOL) + a supercoiled duplex DNA + H2O <=> a single stranded DNA + ADP (ADP_CCO-CYTOSOL) + phosphate (Pi_CCO-CYTOSOL)
   Genes: 8806

522. no name ENZRXN0-7818
   phosphate (Pi_CCO-CYTOSOL) + ADP (ADP_CCO-CYTOSOL) + 4 H+ (PROTON_CCO-PERI-BAC) <=> H2O + 3 H+ (PROTON_CCO-CYTOSOL) + ATP (ATP_CCO-CYTOSOL)
   Genes: 1139 or 6452 or 9880

523. no name ENZRXN3O-1003
   NADP+ + H+ (PROTON_CCO-CYTOSOL) + 2 a reduced adrenodoxin <=> NADPH + 2 an oxidized adrenodoxin
   Genes: 3239

524. no name ENZRXN-22934
   an [eIF5A-precursor]-lysine + spermidine <=> an [eIF5A-precursor]-deoxyhypusine + propane-1,3-diamine + H+ (PROTON_CCO-CYTOSOL)
   Genes: 9945

525. no name ENZRXN-14895
   a reduced electron acceptor + oxygen (OXYGEN-MOLECULE_CCO-CYTOSOL) + an [eIF5A-precursor]-deoxyhypusine => an oxidized electron acceptor + H2O + an [eIF5A]-hypusine
   Genes: 6908

526. no name HYDROPEROXIDI-ENZRXN
   a reduced electron acceptor + hydrogen peroxide <=> 2 H2O + an oxidized electron acceptor
   Genes: 7220

527. no name ENZRXN-19205
   15-cis-phytoene + 2 an oxidized electron acceptor <=> all-trans-zeta-carotene + 2 a reduced electron acceptor
   Genes: 8039

528. no name PROGESTERONE-MONOOXYGENASE-RXN
   progesterone + a reduced electron acceptor + oxygen (OXYGEN-MOLECULE_CCO-CYTOSOL) => an oxidized electron acceptor + testosterone acetate + H2O
   Genes: 1427

529. no name D-2-HYDROXY-ACID-DEHYDROGENASE-RXN
   (R)-lactate + an oxidized electron acceptor <=> a reduced electron acceptor + pyruvate
   Genes: 35

530. no name ENZRXN0-256
   L-selenocysteine + a reduced electron acceptor => 2 H+ (PROTON_CCO-CYTOSOL) + selenide + L-alanine (L-ALPHA-ALANINE_CCO-CYTOSOL) + an oxidized electron acceptor
   Genes: 3329

531. no name RXN-12957
   glutaryl-CoA + an oxidized electron acceptor <=> a reduced electron acceptor + (E)-glutaconyl-CoA
   Genes: 4240

532. no name ENZRXN-18853
   a reduced electron acceptor + oxygen (OXYGEN-MOLECULE_CCO-CYTOSOL) + alpha-carotene => H2O + alpha-cryptoxanthin + an oxidized electron acceptor
   Genes: 6866

533. no name ENZRXN-21464
   an oxidized electron acceptor + 3-(1H-imidazol-4-yl)propanoate <=> urocanate + a reduced electron acceptor
   Genes: 6426

534. no name ENZRXN-18447
   citronellyll-CoA + an oxidized electron acceptor => cis-geranyl-CoA + a reduced electron acceptor
   Genes: 5545 or 7765 or 8756

535. L-alanine:2-oxoglutarate aminotransferase
   L-alanine (L-ALPHA-ALANINE_CCO-CYTOSOL) + 2-oxoglutarate <=> L-glutamate (GLT_CCO-CYTOSOL) + pyruvate
   Genes: 8839

536. folylpolyglutamate synthetase
   ATP (ATP_CCO-CYTOSOL) + tetrahydropteroyl mono-L-glutamate (THF_CCO-CYTOSOL) + L-glutamate (GLT_CCO-CYTOSOL) => phosphate (Pi_CCO-CYTOSOL) + a tetrahydrofolate + ADP (ADP_CCO-CYTOSOL)
   Genes: 5593

537. no name ENZRXN-16070
   H2O + Ca2+ (CA+2_CCO-CYTOSOL) + ATP (ATP_CCO-CYTOSOL) <=> phosphate (Pi_CCO-CYTOSOL) + Ca2+ (CA+2_CCO-GOLGI-LUM) + ADP (ADP_CCO-CYTOSOL) + H+ (PROTON_CCO-CYTOSOL)
   Genes: 2530 or 5131 or 668

538. no name TARTRATE-DECARBOXYLASE-RXN
   L-tartrate + H+ (PROTON_CCO-CYTOSOL) <=> D-glycerate + CO2
   Genes: 4568

539. no name ENZRXN0-246
   an electron-transfer quinone + H+ (PROTON_CCO-CYTOSOL) + NADPH => NADP+ + an electron-transfer quinol
   Genes: 9083

540. no name ENZRXN-19865
   NADP+ + (S)-benzoin <=> NADPH + H+ (PROTON_CCO-CYTOSOL) + benzil
   Genes: 1393

541. no name QOR-ENZRXN
   H+ (PROTON_CCO-CYTOSOL) + NADPH + 2 a quinone => NADP+ + 2 a semiquinone
   Genes: 7522

542. no name ENZRXN-23488
   p-nitrophenyl-alpha-L-rhamnopyranoside + H2O <=> 4-nitrophenol + beta-L-rhamnopyranose + H+ (PROTON_CCO-CYTOSOL)
   Genes: 6427

543. no name ENZRXN-23490
   H2O + hesperidin <=> beta-L-rhamnopyranose + hesperitin-7-O-beta-D-glucoside
   Genes: 6427

544. no name ENZRXN-23489
   naringin + H2O <=> beta-L-rhamnopyranose + prunin
   Genes: 6427

545. no name ENZRXN-21881
   (S)-3-chloro-1-phenyl-1-propanol + NADP+ <=> 3-chloro-1-phenyl-1-propanone + H+ (PROTON_CCO-CYTOSOL) + NADPH
   Genes: 1400 or 3776

546. L-glutamate:NAD+ oxidoreductase (deaminating)
   H2O + L-glutamate (GLT_CCO-CYTOSOL) + NAD+ => NADH + ammonia (AMMONIA_CCO-CYTOSOL) + 2-oxoglutarate
   Genes: 6147

547. L-glutamate:NADP+ oxidoreductase (deaminating)
   2-oxoglutarate + ammonia (AMMONIA_CCO-CYTOSOL) + NADPH => H2O + NADP+ + L-glutamate (GLT_CCO-CYTOSOL)
   Genes: 6091 or 6093

548. no name ENZRXN-20453
   2-oxoglutarate + an aromatic amino acid <=> an aromatic oxo-acid + L-glutamate (GLT_CCO-CYTOSOL)
   Genes: 8607

549. L-glutamate:tRNA(Glu) ligase (AMP-forming)
   L-glutamate (GLT_CCO-CYTOSOL) + ATP (ATP_CCO-CYTOSOL) + transfer RNA => diphosphate + an L-glutamyl-[tRNAGlu] + AMP
   Genes: 9477

550. L-glutamate permease
   L-glutamate (GLT_CCO-CYTOSOL) <=> L-glutamate (GLT_CCO-EXTRACELLULAR)
   Genes: 4413

551. no name GLUTAMATE-1-KINASE-RXN
   L-glutamate (GLT_CCO-CYTOSOL) + ATP (ATP_CCO-CYTOSOL) <=> alpha-L-glutamyl phosphate + ADP (ADP_CCO-CYTOSOL)
   Genes: 4017

552. gamma-glutamyl phosphate reductase
   alpha-L-glutamyl phosphate + NADPH => phosphate (Pi_CCO-CYTOSOL) + L-glutamate-5-semialdehyde + NADP+
   Genes: 4043

553. no name ENZRXN-1381
   a 2-oxo carboxylate + L-ornithine (L-ORNITHINE_CCO-CYTOSOL) <=> a standard alpha amino acid + L-glutamate-5-semialdehyde
   Genes: 5478

554. no name RXN-14822
   (R)-mecoprop + 2-oxoglutarate + oxygen (OXYGEN-MOLECULE_CCO-CYTOSOL) => CO2 + succinate (SUC_CCO-CYTOSOL) + pyruvate + 2-methyl-4-chlorophenol
   Genes: 2181

555. no name ENZRXN-20826
   L-alanine (L-ALPHA-ALANINE_CCO-CYTOSOL) + isobutanal <=> 2-methylpropanamine + pyruvate
   Genes: 60

556. no name HYDROXYACID-OXOACID-TRANSHYDROGENASE-RXN
   2-oxoglutarate + (S)-3-hydroxybutanoate <=> (R)-2-hydroxyglutarate + acetoacetate
   Genes: 9007

557. acetoacetate mitochondrial membrane diffusion
   acetoacetate <=> acetoacetate mitochondrial
   Genes: unknown gene

558. no name RXN-14300
   4-hydroxybutanoate + 2-oxoglutarate => succinate semialdehyde + (R)-2-hydroxyglutarate
   Genes: 9007

559. no name RXN-14823
   oxygen (OXYGEN-MOLECULE_CCO-CYTOSOL) + 2-oxoglutarate + (R)-dichlorprop => 2,4-dichlorophenol + pyruvate + succinate (SUC_CCO-CYTOSOL) + CO2
   Genes: 2181

560. ammonium permease
   ammonia (AMMONIA_CCO-CYTOSOL) <=> ammonia (AMMONIA_CCO-EXTRACELLULAR)
   Genes: 3572

561. L-alanine:tRNA(Ala) ligase (AMP-forming)
   transfer RNA + L-alanine (L-ALPHA-ALANINE_CCO-CYTOSOL) + ATP (ATP_CCO-CYTOSOL) => AMP + an L-alanyl-[tRNAala] + diphosphate
   Genes: 990

562. L-alanine permease
   L-alanine (L-ALPHA-ALANINE_CCO-EXTRACELLULAR) <=> L-alanine (L-ALPHA-ALANINE_CCO-CYTOSOL)
   Genes: 4413

563. no name ENZRXN-2000
   H2O + a single stranded DNA => a 5'-phosphooligonucleotide
   Genes: 6941

564. 2-octaprenyl-3-methyl-6-methoxy-1,4-benzoquinol hydroxylase
   oxygen (OXYGEN-MOLECULE_CCO-CYTOSOL) + 3-methyl-6-methoxy-2-octaprenyl-1,4-benzoquinone + NADPH => 3-demethylubiquinol-8 + NADP+ + H2O
   Genes: 1850

565. Aliphatic-amine oxidase
   H2O + an aliphatic amine + oxygen (OXYGEN-MOLECULE_CCO-CYTOSOL) => ammonium (AMMONIUM_CCO-CYTOSOL) + hydrogen peroxide + an aldehyde
   Genes: 3886

566. no name ENZRXN-12621
   oxygen (OXYGEN-MOLECULE_CCO-CYTOSOL) + 5,6-epoxy-3-hydroxy-12'-apo-beta-caroten-12'-al => 4,9-dimethyldodeca-2,4,6,8,10-pentaene-1,12-dial + 5,6-epoxy-3-hydroxy-9-apo-beta-caroten-9-one
   Genes: 4431 or 8042

567. 2-octaprenyl-6-methoxyphenol hydroxylase
   oxygen (OXYGEN-MOLECULE_CCO-CYTOSOL) + a 2-methoxy-6-(all-trans-polyprenyl)phenol => 6-methoxy-2-all-trans-octaprenyl-1,4-benzoquinone + H2O
   Genes: 8328

568. ubiquinone biosynthesis methyltransferase
   S-adenosyl-L-methionine + 6-methoxy-2-all-trans-octaprenyl-1,4-benzoquinone => S-adenosyl-L-homocysteine + 3-methyl-6-methoxy-2-octaprenyl-1,4-benzoquinone
   Genes: 8766

569. no name DIMETHYLGLYCINE-OXIDASE-RXN
   H2O + dimethylglycine + oxygen (OXYGEN-MOLECULE_CCO-CYTOSOL) => hydrogen peroxide + formaldehyde + sarcosine
   Genes: 8464

570. no name ENZRXN-12620
   9-cis-violaxanthin + oxygen (OXYGEN-MOLECULE_CCO-CYTOSOL) => 5,6-epoxy-3-hydroxy-9-apo-beta-caroten-9-one + 5,6-epoxy-3-hydroxy-12'-apo-beta-caroten-12'-al
   Genes: 4431 or 8042

571. no name ENZRXN-16793
   H2O + oxygen (OXYGEN-MOLECULE_CCO-CYTOSOL) + N8-acetylspermidine => 4-acetamidobutanal + hydrogen peroxide + propane-1,3-diamine
   Genes: 3466

572. ethylnitronate:oxygen 2-oxidoreductase (nitrite-forming)
   oxygen (OXYGEN-MOLECULE_CCO-CYTOSOL) + NADH + ethylnitronate => NAD+ + acetaldehyde + H2O + nitrite
   Genes: 9796

573. no name RXN-9702
   D-allothreonine <=> acetaldehyde + glycine (GLY_CCO-CYTOSOL)
   Genes: 5707

574. no name _4.1.2.42-RXN
   D-threonine <=> acetaldehyde + glycine (GLY_CCO-CYTOSOL)
   Genes: 5707

575. acetaldehyde mitochondrial membrane diffusion
   acetaldehyde <=> acetaldehyde mitochondrion
   Genes: unknown gene

576. 5,10-methylenetetrahydrofolate:glycine hydroxymethyltransferase
   H2O + a 5,10-methylene-tetrahydrofolate + glycine (GLY_CCO-CYTOSOL) <=> L-serine (SER_CCO-CYTOSOL) + tetrahydropteroyl mono-L-glutamate (THF_CCO-CYTOSOL)
   Genes: 4072 or 4073 or 4074 or 4944

577. L-serine:tRNA(Ser) ligase (AMP-forming)
   transfer RNA + ATP (ATP_CCO-CYTOSOL) + L-serine (SER_CCO-CYTOSOL) => diphosphate + an L-seryl-[tRNAser] + AMP
   Genes: 2313

578. CDP-diacylglycerol:L-serine 3-phosphatidyltransferase
   L-serine (SER_CCO-CYTOSOL) + a CDP-diacylglycerol <=> CMP + a 3-O-sn-phosphatidyl-L-serine
   Genes: 8242

579. phosphatidyl-L-serine carboxy-lyase
   a 3-O-sn-phosphatidyl-L-serine => CO2 + an L-1-phosphatidylethanolamine
   Genes: 491

580. phosphatidylethanolamine 2-acylhydrolase
   an L-1-phosphatidylethanolamine + H2O => a fatty acid + a lyso-phosphatidylethanolamine
   Genes: 3176

581. 1-acyl-sn-glycero-3-phosphoethanolamine aldehydohydrolase
   a lyso-phosphatidylethanolamine + H2O => sn-glycero-3-phosphoethanolamine + a fatty acid
   Genes: 3418

582. S-adenosyl-L-methionine:phosphatidylethanolamine N-methyltransferase
   an L-1-phosphatidylethanolamine + S-adenosyl-L-methionine => S-adenosyl-L-homocysteine + a phosphatidyl-N-methylethanolamine
   Genes: 7700

583. S-adenosyl-L-methionine:phosphatidyl-N-methylethanolamine N-methyltransferase
   a phosphatidyl-N-methylethanolamine + S-adenosyl-L-methionine => S-adenosyl-L-homocysteine + a phosphatidyl-N-dimethylethanolamine
   Genes: 6771

584. S-adenosyl-L-methionine:phosphatidyl-N-dimethylethanolamine N-methyltransferase
   S-adenosyl-L-methionine + a phosphatidyl-N-dimethylethanolamine => S-adenosyl-L-homocysteine + a phosphatidylcholine
   Genes: 6771

585. phospholipase A2/lecithinase a/phosphatidase/phosphatidolipase/phospholipase A
   a phosphatidylcholine => a lyso-phosphatidylcholine + a fatty acid
   Genes: 3176

586. lysophospholipase/phospholipase B
   a lyso-phosphatidylcholine => a fatty acid + sn-glycero-3-phosphocholine
   Genes: 5516

587. no name ENZRXN0-3062
   NADP+ + L-serine (SER_CCO-CYTOSOL) => 2-aminomalonate semialdehyde + H+ (PROTON_CCO-CYTOSOL) + NADPH
   Genes: 7554

588. no name RXN-16003
   NADP+ + L-serine (SER_CCO-CYTOSOL) => CO2 + 2-aminoacetaldehyde + NADPH
   Genes: 7554

589. L-serine permease
   L-serine (SER_CCO-EXTRACELLULAR) <=> L-serine (SER_CCO-CYTOSOL)
   Genes: 4413

590. serine C-palmitoyltransferase
   stearoyl-CoA (STEAROYL-COA_CCO-CYTOSOL) + L-serine (SER_CCO-CYTOSOL) => 3-dehydrosphinganine (C20) + CO2 + CoA
   Genes: 8217 or 8218

591. 10-formyltetrahydrofolate:5apos-phosphoribosyl-5-amino-4-imidazolecarboxamide formyltransferase
   5-formamido-1-(5-phospho-D-ribosyl)-imidazole-4-carboxamide + tetrahydropteroyl mono-L-glutamate (THF_CCO-CYTOSOL) <=> an N10-formyl-tetrahydrofolate + 5-amino-1-(5-phospho-D-ribosyl)imidazole-4-carboxamide
   Genes: 3686

592. 10-formyltetrahydrofolate:5apos-phosphoribosylglycinamide formyltransferase
   N1-(5-phospho-beta-D-ribosyl)glycinamide + an N10-formyl-tetrahydrofolate => N2-formyl-N1-(5-phospho-beta-D-ribosyl)glycinamide + tetrahydropteroyl mono-L-glutamate (THF_CCO-CYTOSOL)
   Genes: 3847

593. 10-formyltetrahydrofolate amidohydrolase
   H2O + an N10-formyl-tetrahydrofolate => formate + tetrahydropteroyl mono-L-glutamate (THF_CCO-CYTOSOL)
   Genes: 7914

594. formate:NAD+ oxidoreductase
   formate + NAD+ => NADH + CO2
   Genes: 1075

595. no name ENZRXN-18100
   N-benzylformamide + H2O <=> benzylamine + formate
   Genes: 9283

596. glycine permease
   glycine (GLY_CCO-CYTOSOL) <=> glycine (GLY_CCO-EXTRACELLULAR)
   Genes: 4413

597. glycine:tRNA(Gly) ligase (AMP-forming)
   transfer RNA + glycine (GLY_CCO-CYTOSOL) + ATP (ATP_CCO-CYTOSOL) => diphosphate + AMP + a glycyl-[tRNAgly]
   Genes: 2259

598. ammonium-hydroxide:NADP+ oxidoreductase
   3 NADPH + nitrite => 2 H2O + 3 NADP+ + ammonia (AMMONIA_CCO-CYTOSOL)
   Genes: 368

599. sphingosine hydroxylase/ syringomycin response protein 2
   D-erythro-sphinganine + oxygen (OXYGEN-MOLECULE_CCO-CYTOSOL) + NADPH => phytosphingosine + NADP+
   Genes: 54

600. no name ENZRXN3O-935
   H2O + a (2'R)-2'-hydroxy-phytoceramide <=> a (2R)-2-hydroxy fatty acid + phytosphingosine
   Genes: 6298 or 8481

601. ceramide synthase
   stearoyl-CoA (STEAROYL-COA_CCO-CYTOSOL) + phytosphingosine => CoA + cerebrin 1 (comp. A)
   Genes: 7840

602. no name ENZRXN-13028
   torulene + oxygen (OXYGEN-MOLECULE_CCO-CYTOSOL) => 4-ketotorulene + H2O
   Genes: 7178 or 8790

603. C-5 sterol desaturase (ERG3)
   oxygen (OXYGEN-MOLECULE_CCO-CYTOSOL) + episterol + NADPH => ergosta-5,7,24(28)-trien-3beta-ol + 2 H2O + NADP+
   Genes: 1018

604. no name ETHANOLAMINE-OXIDASE-RXN
   H2O + ethanolamine + oxygen (OXYGEN-MOLECULE_CCO-CYTOSOL) => glycolaldehyde + hydrogen peroxide + ammonium (AMMONIUM_CCO-CYTOSOL)
   Genes: 2093 or 4271 or 643

605. no name ENZRXN66-2387
   an organic molecule + a reduced [NADPH-hemoprotein reductase] + oxygen (OXYGEN-MOLECULE_CCO-CYTOSOL) => H2O + an alcohol + an oxidized [NADPH-hemoprotein reductase]
   Genes: 6866 or 7178

606. phenoxyacetate 4-hydroxylase
   phenoxyacetate + oxygen (OXYGEN-MOLECULE_CCO-CYTOSOL) + NADPH => H2O + NADP+ + 4-hydroxyphenoxyacetate
   Genes: 2985 or 4210

607. no name ENZRXN-16491
   N1-acetylspermine + H2O + oxygen (OXYGEN-MOLECULE_CCO-CYTOSOL) => N-(3-acetamidopropyl)-4-aminobutanal + propane-1,3-diamine + hydrogen peroxide
   Genes: 3466

608. no name ARYL-ALDEHYDE-OXIDASE-RXN
   H2O + an aryl aldehyde + oxygen (OXYGEN-MOLECULE_CCO-CYTOSOL) => an aromatic carboxylate + hydrogen peroxide
   Genes: 2790

609. no name ENZRXN-12624
   oxygen (OXYGEN-MOLECULE_CCO-CYTOSOL) + 9'-cis-neoxanthin => 5,6-epoxy-3-hydroxy-12'-apo-beta-caroten-12'-al + grasshopper ketone
   Genes: 4431 or 8042

610. no name ENZRXN-15924
   oxygen (OXYGEN-MOLECULE_CCO-CYTOSOL) + H2O + a D-amino acid => a 2-oxo carboxylate + hydrogen peroxide + ammonium (AMMONIUM_CCO-CYTOSOL)
   Genes: 3133 or 7564

611. no name ENZRXN-20097
   oxygen (OXYGEN-MOLECULE_CCO-CYTOSOL) + 4 a benzenediol => 4 a benzosemiquinone + 2 H2O
   Genes: 7583 or 9420

612. sulfhydryl oxidase (Sox)
   oxygen (OXYGEN-MOLECULE_CCO-CYTOSOL) + 2 L-cysteine (CYS_CCO-CYTOSOL) => hydrogen peroxide + L-cystine (CYSTINE_CCO-CYTOSOL)
   Genes: 6599

613. cellobiose dehydrogenase
   cellobiono-1,5-lactone <=> beta-D-cellobiose (CELLOBIOSE_CCO-CYTOSOL) + oxygen (OXYGEN-MOLECULE_CCO-CYTOSOL)
   Genes: 3244 or 4109

614. cellobiose permease
   beta-D-cellobiose (CELLOBIOSE_CCO-EXTRACELLULAR) <=> beta-D-cellobiose (CELLOBIOSE_CCO-CYTOSOL)
   Genes: 1844 or 3894 or 4132

615. beta-glucosidase
   H2O + beta-D-cellobiose (CELLOBIOSE_CCO-CYTOSOL) => 2 beta-D-glucopyranose (GLC_CCO-CYTOSOL)
   Genes: 2401 or 9677

616. beta-D-glucose permease
   beta-D-glucopyranose (GLC_CCO-EXTRACELLULAR) <=> beta-D-glucopyranose (GLC_CCO-CYTOSOL)
   Genes: 876

617. no name ENZRXN-12622
   oxygen (OXYGEN-MOLECULE_CCO-CYTOSOL) + 9'-cis-neoxanthin => 3,5-dihydroxy-6,7-didehydro-12'-apo-beta-caroten-12'-al + 5,6-epoxy-3-hydroxy-9-apo-beta-caroten-9-one
   Genes: 4431 or 8042

618. no name ENZRXN-12623
   oxygen (OXYGEN-MOLECULE_CCO-CYTOSOL) + 3,5-dihydroxy-6,7-didehydro-12'-apo-beta-caroten-12'-al => 4,9-dimethyldodeca-2,4,6,8,10-pentaene-1,12-dial + grasshopper ketone
   Genes: 4431 or 8042

619. no name ENZRXN-12626
   8'-apo-beta-carotenal + oxygen (OXYGEN-MOLECULE_CCO-CYTOSOL) => beta-ionone + 4,9,13-trimethyltetradeca-2,4,6,8,10,12-hexaene-1,14-dial
   Genes: 4431 or 8042

620. no name RXN-12674
   oxygen (OXYGEN-MOLECULE_CCO-CYTOSOL) + prosolanapyrone II => prosolanapyrone III + hydrogen peroxide
   Genes: 13 or 5950 or 7577

621. no name RXN-12675
   prosolanapyrone III <=> (-)-solanapyrone A
   Genes: 13 or 5950 or 7577

622. C-4 methyl sterol oxidase
   episterol + oxygen (OXYGEN-MOLECULE_CCO-CYTOSOL) + NADPH => ergosta-5,7,24(28)-trien-3beta-ol + NADP+ + 2 H2O
   Genes: 5787

623. sphingosine hydroxylase/ syringomycin response protein 2
   sphinganine (C20) + NADPH + oxygen (OXYGEN-MOLECULE_CCO-CYTOSOL) => phytosphingosine (C20) + NADP+
   Genes: 54

624. ceramide synthase
   phytosphingosine (C20) + stearoyl-CoA (STEAROYL-COA_CCO-CYTOSOL) => CoA + cerebrin 1 (comp. C)
   Genes: 7840

625. NADPH:oxygen oxidoreductase
   oxygen (OXYGEN-MOLECULE_CCO-CYTOSOL) + NADPH => hydrogen peroxide + NADP+
   Genes: 8094

626. O2 mitochondrial membrane diffusion
   oxygen (OXYGEN-MOLECULE_CCO-CYTOSOL) <=> O2 mitochondrial
   Genes: unknown gene

627. no name ENZRXN0-1631
   H2O + a [protein] (L-serine/L-threonine) phosphate => a [protein]-(L-serine/L-threonine) + phosphate (Pi_CCO-CYTOSOL)
   Genes: (9827 or 5208 or 9270 or 7527 or 7920 or 2935 or 7464 or 7982 or 3882) and 2743

628. 2apos-deoxyguanosine 5apos-diphosphate:oxidized-thioredoxin 2apos-oxidoreductase
   GDP + a reduced thioredoxin => dGDP + H2O + an oxidized thioredoxin
   Genes: 6103

629. no name ENZRXN-23572
   a (4E,8E)-sphinga-4,8-dienine ceramide + S-adenosyl-L-methionine => a 9-methyl-(4E,8E)-sphinga-4,8-dienine ceramide + S-adenosyl-L-homocysteine + H+ (PROTON_CCO-CYTOSOL)
   Genes: 852

630. no name ENZRXN0-6510
   H2O + an acyl-CoA => a carboxylate + H+ (PROTON_CCO-CYTOSOL) + CoA
   Genes: 437

631. 1,2-diacyl-sn-glycerol acylhydrolase
   H2O + a 1,2-diacyl-sn-glycerol => a fatty acid + 1-acyl-sn-glycerol
   Genes: 9913

632. 1-acylglycerol-3-phosphate acyltransferase
   an acyl-[acyl-carrier protein] + a 1,2-diacyl-sn-glycerol => a holo-[acyl-carrier protein] + a triglyceride
   Genes: 4188 or 4189

633. triacylglycerol acylhydrolase
   a triglyceride + H2O => a 1,2-diacyl-sn-glycerol + a fatty acid
   Genes: 9913

634. CTP:phosphatidate cytidyltransferase
   a CDP-diacylglycerol + diphosphate <=> CTP + a 1,2-diacyl-sn-glycerol 3-phosphate
   Genes: 5463 or 5464

635. no name ENZRXN0-1606
   2 CTP + ATP (ATP_CCO-CYTOSOL) + a tRNA precursor <=> a tRNA containing a 3' CCA end + 3 diphosphate
   Genes: 7768

636. phosphatidate phosphatase
   a lyso-phospholipid + H2O => phosphate (Pi_CCO-CYTOSOL) + 1-acyl-sn-glycerol
   Genes: 3255

637. acyl-ACP-hydrolase
   H2O + an acyl-[acyl-carrier protein] => a holo-[acyl-carrier protein] + a fatty acid
   Genes: 1215 or 1447 or 2125

638. acyl-ACP-hydrolase
   a hexanoyl-[acyl-carrier-protein] + H2O => hexanoate + a holo-[acyl-carrier protein]
   Genes: 1215 or 1447 or 2125

639. long-chain-fatty-acid-CoA ligase
   ATP (ATP_CCO-CYTOSOL) + CoA + hexanoate => AMP + diphosphate + hexanoyl-CoA (HEXANOYL-COA_CCO-CYTOSOL)
   Genes: 22

640. hexanoyl-CoA peroxisomal permease
   hexanoyl-CoA (HEXANOYL-COA_CCO-CYTOSOL) <=> hexanoyl-CoA (HEXANOYL-COA_CCO-PERI-BAC)
   Genes: 119

641. enoyl-ACP reductase
   NADP+ + a hexanoyl-[acyl-carrier-protein] <=> a trans hex-2-enoyl-[acp] + NADPH
   Genes: 1215 or 1447 or 2125

642. 3-hydroxypalmitoyl-[acyl-carrier-protein] dehydratase
   a (3R)-3-hydroxyhexanoyl-[acp] <=> H2O + a trans hex-2-enoyl-[acp]
   Genes: 1215 or 1447 or 2125

643. acyl-ACP-hydrolase
   H2O + an octanoyl-[acp] => a holo-[acyl-carrier protein] + octanoate
   Genes: 1215 or 1447 or 2125

644. long-chain-fatty-acid-CoA ligase
   CoA + ATP (ATP_CCO-CYTOSOL) + alpha-linolenate => AMP + gamma-linolenoyl-CoA + diphosphate
   Genes: 22

645. no name ENZRXN-18357
   NADPH + Folates + H+ (PROTON_CCO-MIT-LUM) <=> dhf + NADP+

646. mitochondrial transport DHF
   a 7,8-dihydrofolate <=> dhf

647. ethanol mitochondrial membrane diffusion
   ethanol <=> ethanol mitochondrial
   Genes: unknown gene

648. no name GALACTOACETYLTRAN-ENZRXN
   a beta-D-galactoside + acetyl-CoA <=> CoA + a 6-acetyl-beta-D-galactoside
   Genes: 9170

649. no name MALTACETYLTRAN-ENZRXN
   acetyl-CoA + maltose (MALTOSE_CCO-CYTOSOL) => CoA + 6-O-acetyl-alpha-D-glucopyranosyl-(1rarr4)-D-glucose
   Genes: 4156 or 9170

650. acetyl-CoA:carbon-dioxide ligase (ADP-forming)
   a carboxylated-biotinylated [BCCP dimer] + acetyl-CoA <=> malonyl-CoA + holo-[carboxylase]
   Genes: 4397

651. biotin-carboxyl-carrier-protein:carbon-dioxide ligase (ADP-forming)
   holo-[carboxylase] + CO2 + H2O + ATP (ATP_CCO-CYTOSOL) => ADP (ADP_CCO-CYTOSOL) + phosphate (Pi_CCO-CYTOSOL) + a carboxylated-biotinylated [BCCP dimer]
   Genes: 4397

652. no name _2.3.1.114-RXN
   malonyl-CoA + 3,4-dichloroaniline <=> N-(3,4-dichlorophenyl)-malonamate + CoA
   Genes: 5508

653. acetyl-CoA:D-glucosamine-6-phosphate N-acetyltransferase
   alpha-D-glucosamine 6-phosphate + acetyl-CoA <=> N-acetyl-D-mannosamine 6-phosphate + CoA
   Genes: 3381

654. N-acetyl-D-glucosamine-6-phosphate amidohydrolase
   N-acetyl-D-mannosamine 6-phosphate + H2O => alpha-D-glucosamine 6-phosphate + acetate
   Genes: 960

655. N-acetyl-D-glucosamine 1-phosphate 1,6-phosphomutase
   N-acetyl-alpha-D-glucosamine 1-phosphate <=> N-acetyl-D-mannosamine 6-phosphate
   Genes: 4942

656. no name ENZRXN66-2686
   NAD+ + D-threo-isocitrate (THREO-DS-ISO-CITRATE_CCO-CYTOSOL) => NADH + CO2 + 2-oxoglutarate
   Genes: 364 and 2482

657. no name ENZRXN66-2686
   NAD+ + D-threo-isocitrate (THREO-DS-ISO-CITRATE_CCO-MIT-LUM) => CO2 mitochondrial + 2-oxoglutarate + NADH
   Genes: 364 and 2482

658. chitinase
   2 chitin + H2O => chitobiose
   Genes: 4879 or 8091

659. chitobiose N-acetylglucosaminohydrolase
   chitobiose + H2O => 2 N-acetyl-D-glucosamine
   Genes: 6487

660. no name DISULFOXRED-ENZRXN
   a protein with reduced sulfide groups <=> a protein with oxidized disulfide bonds
   Genes: 2961 or 3148

661. no name ENZRXN-18759
   an N-acylphosphatidylethanolamine + H2O => a 1,2-diacyl-sn-glycerol 3-phosphate + an N-acylethanolamine + H+ (PROTON_CCO-CYTOSOL)
   Genes: 5050

662. no name RXN-11754
   a 2-methoxy-6-all-trans-polyprenyl-1,4-benzoquinol + S-adenosyl-L-methionine => a 6-methoxy-3-methyl-2-all-trans-polyprenyl-1,4-benzoquinol + S-adenosyl-L-homocysteine + H+ (PROTON_CCO-CYTOSOL)
   Genes: 8766

663. no name ENZRXN-22135
   (2E,6E)-farnesyl diphosphate + 3 isopentenyl diphosphate <=> 3 diphosphate + ALL-TRANS-HEXAPRENYL-DIPHOSPHATE_CCO-CYTOSOL
   Genes: 1609

664. 1,4-alpha-glucan branching enzyme
   an alpha-D-glucosyl-[glycogenin] => a [glycogenin] + a glycogen
   Genes: 7249